MapMan bin: RNA processing > organelle machinery > pre-mRNA splicing > mitochondrial RNA splicing > group-II intron splicing > splicing factor (MISF26)
Species: Solanum tuberosum
Database: MapMan bin assignment (PLAZA 5.0)
Identifier: 16.11.4.2.1.10
Parent bin: RNA processing > organelle machinery > pre-mRNA splicing > mitochondrial RNA splicing > group-II intron splicing

Genes assigned to this bin (1):
- PGSC0003DMG401014601
